Organism: Mesorhizobium zhangyense. Proteins placed by automatic annotation (unreviewed entries).

Member: acyl phosphate:glycerol-3-phosphate acyltransferase (EC 2.3.1.275). Genes: plsY (G6N74_03145, A0A7C9R751)
  an acyl phosphate + sn-glycerol 3-phosphate = a 1-acyl-sn-glycero-3-phosphate + phosphate [RHEA:34075]
Member: phosphate acyltransferase (EC 2.3.1.274). Genes: plsX (G6N74_25090, A0A7C9VGD6)
  a fatty acyl-[ACP] + phosphate = an acyl phosphate + holo-[ACP] [RHEA:42292]

Pathway: phospholipid metabolism (lipid metabolism) in Mesorhizobium zhangyense.
